A KEGG organism pathway
Organism: Nonlabens ponticola (Prokaryotes > Bacteria > Bacteroidota > Nonlabens)
Projected from a reference pathway through KEGG orthologs, so not all of it need apply to this organism.
Only part of this genome's gene assignments is listed here.

Reactions:
* L-Alanine <=> D-Alanine (R00401, EC 5.1.1.1). Catalysed by alanine racemase: alr (EJ995_02685).
* D-Alanine => D-Alanyl-D-alanine. ATP + 2 D-Alanine <=> ADP + Orthophosphate + D-Alanyl-D-alanine (R01150, EC 6.3.2.4). Catalysed by D-alanine-D-alanine ligase: EJ995_12575.
* D-Glutamate => UDP-N-acetylmuramoyl-L-alanyl-D-glutamate. ATP + UDP-N-acetylmuramoyl-L-alanine + D-Glutamate <=> ADP + Orthophosphate + UDP-N-acetylmuramoyl-L-alanyl-D-glutamate (R02783, EC 6.3.2.9). Catalysed by UDP-N-acetylmuramoylalanine--D-glutamate ligase: murD (EJ995_12890).
* L-Glutamate <=> D-Glutamate (R00260, EC 5.1.1.3). Catalysed by glutamate racemase: murI (EJ995_01655).
* meso-2,6-Diaminoheptanedioate => L-Lysine. meso-2,6-Diaminoheptanedioate <=> L-Lysine + CO2 (R00451, EC 4.1.1.20). Catalysed by diaminopimelate decarboxylase: lysA (EJ995_09295).

Name of this pathway: D-Amino acid metabolism - Nonlabens ponticola
KEGG pathway noj00470
Class: Metabolism > Metabolism of other amino acids
